# Integrated stress response (ISR) signaling pathway - Azoarcus olearius BH72
KEGG pathway azo04156
Organism: Azoarcus olearius BH72 (Prokaryotes > Bacteria > Betaproteobacteria > Azoarcus)
Genes are placed on KEGG's reference pathway by orthology. The organism may not use every step.
Class: Cellular Processes > Cell growth and death

Genes:
- htpG (azo1425): probable chaperon protein HtpG [K04079]
- tRNA-Met (azo_tRNA_0009): tRNA-Met [K14230]
- tRNA-Met (azo_tRNA_0045): tRNA-Met [K14230]
- dnaK (azo1063): chaperone protein DnaK [K04043]
- groEL1 (azo0974): chaperonin GroEL [K04077; EC 5.6.1.7]
- groEL2 (azo1223): probable chaperonin GroEL [K04077; EC 5.6.1.7]
- groEL3 (azo2366): chaperonin GroEL [K04077; EC 5.6.1.7]
